A KEGG organism pathway
Organism: Francisella marina (Prokaryotes > Bacteria > other Gammaproteobacteria > Francisella)
Derived from the reference map by orthology, which does not show that the pathway is active here.

Reactions
* trans-3-Chloro-2-propene-1-ol => trans-3-Chloroallyl aldehyde. trans-3-Chloro-2-propene-1-ol + NAD+ <=> trans-3-Chloroallyl aldehyde + NADH + H+ (R05233, EC 1.1.1.1). Catalysed by S-(hydroxymethyl)glutathione dehydrogenase / alcohol dehydrogenase: F0R74_00440.
* cis-3-Chloro-2-propene-1-ol => cis-3-Chloroallyl aldehyde. cis-3-Chloro-2-propene-1-ol + NAD+ <=> cis-3-Chloroallyl aldehyde + NADH + H+ (R05234, EC 1.1.1.1). Catalysed by S-(hydroxymethyl)glutathione dehydrogenase / alcohol dehydrogenase: F0R74_00440.

This pathway is Chloroalkane and chloroalkene degradation - Francisella marina.
KEGG pathway fmi00625
Class: Metabolism > Xenobiotics biodegradation and metabolism
